A KEGG organism pathway
Organism: Candidatus Profftia lariciata (Prokaryotes > Bacteria > Enterobacteria > Profftia)
Projected from a reference pathway through KEGG orthologs, so not all of it need apply to this organism.

[Genes]
  secY (GII40_00430): Protein translocase subunit SecY [K03076]
  secE (GII40_00094): Protein translocase subunit SecE [K03073]
  secG (GII40_00332): Protein-export membrane protein SecG [K03075]
  secD (GII40_00619): Protein translocase subunit SecD [K03072]
  secF (GII40_00620): Protein translocase subunit SecF [K03074]
  yajC (GII40_00618): Sec translocon accessory complex subunit YajC [K03210]
  yidC (GII40_00224): Membrane protein insertase YidC [K03217]
  secA (GII40_00181): Protein translocase subunit SecA [K03070; EC 7.4.2.8]
  secB (GII40_00345): Protein-export protein SecB [K03071]
  ffh (GII40_00056): Signal recognition particle protein [K03106; EC 3.6.5.4]
  lepB (GII40_00023): Signal peptidase I [K03100; EC 3.4.21.89]
  lspA (GII40_00587): Lipoprotein signal peptidase [K03101; EC 3.4.23.36]

The pathway described above: Protein export - Candidatus Profftia lariciata
KEGG pathway plar03060
Class: Genetic Information Processing > Folding, sorting and degradation
